A KEGG organism pathway
Organism: Pan paniscus (bonobo) (Eukaryotes > Animals > Mammals > Primates)
Derived from the reference map by orthology, which does not show that the pathway is active here.

Genes:
- CDK7 (100991412): cyclin-dependent kinase 7 isoform X1 [K02202; EC 2.7.11.22, 2.7.11.23]
- POLE (100994929): DNA polymerase epsilon catalytic subunit A isoform X1 [K02324; EC 2.7.7.7]
- POLE2 (100984667): DNA polymerase epsilon subunit 2 isoform X4 [K02325; EC 2.7.7.7]
- POLE3 (100971005): DNA polymerase epsilon subunit 3 [K02326; EC 2.7.7.7]
- POLD1 (100988112): DNA polymerase delta catalytic subunit [K02327; EC 2.7.7.7]
- POLD2 (100980787): DNA polymerase delta subunit 2 isoform X1 [K02328]
- POLR2A (100978542): DNA-directed RNA polymerase II subunit RPB1 [K03006; EC 2.7.7.6]
- 112440089: LOW QUALITY PROTEIN: DNA-directed RNA polymerases I, II, and III subunit RPABC5 [K03007]
- POLR2L (117974823): DNA-directed RNA polymerases I, II, and III subunit RPABC5 [K03007]
- 117980930: DNA-directed RNA polymerase II subunit RPB11-a isoform X1 [K03008]
- 117981057: DNA-directed RNA polymerase II subunit RPB11-a isoform X1 [K03008]
- 129398187: DNA-directed RNA polymerase II subunit RPB11-a-like [K03008]
- POLR2K (100968278): DNA-directed RNA polymerases I, II, and III subunit RPABC4 [K03009]
- 112436904: DNA-directed RNA polymerases I, II, and III subunit RPABC4-like [K03009]
- POLR2B (100968738): DNA-directed RNA polymerase II subunit RPB2 isoform X1 [K03010; EC 2.7.7.6]
- POLR2C (100978061): DNA-directed RNA polymerase II subunit RPB3 [K03011]
- POLR2D (100969259): DNA-directed RNA polymerase II subunit RPB4 [K03012]
- 100992899: LOW QUALITY PROTEIN: DNA-directed RNA polymerase II subunit RPB4 [K03012]
- POLR2D (130541277): DNA-directed RNA polymerase II subunit RPB4 [K03012]
- POLR2E (100995503): DNA-directed RNA polymerases I, II, and III subunit RPABC1 isoform X1 [K03013]
- POLR2F (100972387): DNA-directed RNA polymerases I, II, and III subunit RPABC2 isoform X4 [K03014]
- POLR2G (100968084): DNA-directed RNA polymerase II subunit RPB7 [K03015]
- POLR2H (100980213): DNA-directed RNA polymerases I, II, and III subunit RPABC3 isoform X2 [K03016]
- POLR2I (100995061): DNA-directed RNA polymerase II subunit RPB9 [K03017]
- GTF2H1 (100986438): general transcription factor IIH subunit 1 isoform X2 [K03141]
- GTF2H2C (100987487): general transcription factor IIH subunit 2-like protein [K03142]
- GTF2H3 (100975297): general transcription factor IIH subunit 3 isoform X2 [K03143]
- GTF2H4 (103784210): general transcription factor IIH subunit 4 [K03144]
- POLD3 (100990817): DNA polymerase delta subunit 3 isoform X1 [K03504]
- POLD4 (100985634): DNA polymerase delta subunit 4 isoform X1 [K03505]
- POLE4 (100982360): DNA polymerase epsilon subunit 4 [K03506; EC 2.7.7.7]
- 100970959: E3 ubiquitin-protein ligase RBX1-like [K03868; EC 2.3.2.32]
- RBX1 (100981636): E3 ubiquitin-protein ligase RBX1 [K03868; EC 2.3.2.32]
- PCNA (100987805): proliferating cell nuclear antigen [K04802]
- CCNH (100978618): cyclin-H isoform X3 [K06634]
- RPA1 (100980865): replication protein A 70 kDa DNA-binding subunit [K07466]
- DDB2 (100972583): DNA damage-binding protein 2 isoform X3 [K10140]
- ERCC8 (100974177): DNA excision repair protein ERCC-8 isoform X1 [K10570]
- CUL4B (100971038): cullin-4B isoform X2 [K10609]
- CUL4A (100986425): cullin-4A isoform X1 [K10609]
- DDB1 (100974073): DNA damage-binding protein 1 [K10610]
- RPA2 (100983945): LOW QUALITY PROTEIN: replication protein A 32 kDa subunit [K10739]
- RPA3 (100978965): replication protein A 14 kDa subunit [K10740]
- RPA4 (100982694): replication protein A 30 kDa subunit [K10741]
- LIG1 (100969963): DNA ligase 1 isoform X6 [K10747; EC 6.5.1.1, 6.5.1.6, 6.5.1.7]
- RFC1 (100973412): replication factor C subunit 1 isoform X5 [K10754]
- RFC2 (100971331): replication factor C subunit 2 isoform X3 [K10755]
- RFC4 (100995558): replication factor C subunit 4 [K10755]
- RFC5 (100979247): replication factor C subunit 5 isoform X1 [K10756]
- RFC3 (100980487): replication factor C subunit 3 isoform X1 [K10756]
- XPC (100993305): DNA repair protein complementing XP-C cells isoform X1 [K10838]
- RAD23A (100986654): UV excision repair protein RAD23 homolog A isoform X1 [K10839]
- RAD23B (100992142): UV excision repair protein RAD23 homolog B [K10839]
- CETN2 (100976480): centrin-2 [K10840]
- ERCC6 (100978198): DNA excision repair protein ERCC-6 isoform X1 [K10841]
- MNAT1 (100968110): CDK-activating kinase assembly factor MAT1 [K10842]
- ERCC3 (100974069): general transcription and DNA repair factor IIH helicase subunit XPB isoform X1 [K10843; EC 5.6.2.4]
- ERCC2 (100990628): general transcription and DNA repair factor IIH helicase subunit XPD isoform X2 [K10844; EC 5.6.2.3]
- GTF2H5 (100976031): general transcription factor IIH subunit 5 [K10845]
- GTF2H5 (134730526): general transcription factor IIH subunit 5 [K10845]
- ERCC5 (100980042): DNA excision repair protein ERCC-5 [K10846]
- XPA (100980076): DNA repair protein complementing XP-A cells isoform X2 [K10847]
- ERCC4 (100987667): DNA repair endonuclease XPF [K10848; EC 3.1.-.-]
- ERCC1 (100988695): DNA excision repair protein ERCC-1 isoform X3 [K10849]
- POLR2M (103783207): protein GRINL1A [K21987]
- 106634690: LOW QUALITY PROTEIN: DNA-directed RNA polymerase II subunit GRINL1A-like [K21987]
- UVSSA (100974957): UV-stimulated scaffold protein A isoform X1 [K23720]

This pathway is Nucleotide excision repair - Pan paniscus (bonobo).
KEGG pathway pps03420
Class: Genetic Information Processing > Replication and repair

Nucleotide excision repair (NER) is a mechanism to recognize and repair bulky DNA damage caused by compounds, environmental carcinogens, and exposure to UV-light. In humans hereditary defects in the NER pathway are linked to at least three diseases: xeroderma pigmentosum (XP), Cockayne syndrome (CS), and trichothiodystrophy (TTD). The repair of damaged DNA involves at least 30 polypeptides within two different sub-pathways of NER known as transcription-coupled repair (TCR-NER) and global genome repair (GGR-NER). TCR refers to the expedited repair of lesions located in the actively transcribed strand of genes by RNA polymerase II (RNAP II). In GGR-NER the first step of damage recognition involves XPC-hHR23B complex together with XPE complex (in prokaryotes, uvrAB complex). The following steps of GGR-NER and TCR-NER are similar.
